Molybdopterin biosynthesis in Orbus hercynius

Class: Cofactor biosynthesis. Proteins placed by automatic annotation (unreviewed entries).

Member: molybdopterin synthase (EC 2.8.1.12). Genes: DES39_1602 (A0A495RCA5)
  2 [molybdopterin-synthase sulfur-carrier protein]-C-terminal-Gly-aminoethanethioate + cyclic pyranopterin phosphate + H2O = molybdopterin + 2 [molybdopterin-synthase sulfur-carrier protein]-C-terminal Gly-Gly + 2 H(+) [RHEA:26333]
Member: molybdopterin adenylyltransferase (EC 2.7.7.75). Genes: DES39_0065 (A0A495RH96)
  molybdopterin + ATP + H(+) = adenylyl-molybdopterin + diphosphate [RHEA:31331]
Member: molybdopterin molybdotransferase (EC 2.10.1.1). Genes: DES39_0593 (A0A495RJ26)
  adenylyl-molybdopterin + molybdate = Mo-molybdopterin + AMP + H(+) [RHEA:35047]
Member: GTP 3',8-cyclase (EC 4.1.99.22). Genes: DES39_1479 (A0A495RFM2)
  GTP + AH2 + S-adenosyl-L-methionine = (8S)-3',8-cyclo-7,8-dihydroguanosine 5'-triphosphate + 5'-deoxyadenosine + L-methionine + A + H(+) [RHEA:49576]
Member: cyclic pyranopterin monophosphate synthase (EC 4.6.1.17). Genes: moaC (DES39_1600, A0A495RCL7)
  (8S)-3',8-cyclo-7,8-dihydroguanosine 5'-triphosphate = cyclic pyranopterin phosphate + diphosphate [RHEA:49580]
Other members. Genes: DES39_1601 (A0A495RC90)
